Path2Models BMID000000140951: Vitamin B6 metabolism
Organism: Lodderomyces elongisporus (strain ATCC 11503 / CBS 2605 / JCM 1781 / NBRC 1676 / NRRL YB-4239)
14 reactions and 9 genes.
The model assigns no subsystems; reactions are grouped by the KEGG pathway of their KEGG reaction, so a group may be only a fragment of its pathway. Arrows are two-way because the pipeline did not curate directions.

1. Pyridoxamine-5'-phosphate:oxygen oxidoreductase (deaminating) (MNXR4532_i), EC 1.4.3.5
   H2O + pyridoxamine 5'-phosphate(1-) + dioxygen <=> NH4(+) + pyridoxal 5'-phosphate + hydrogen peroxide  (intracellular)
   Genes: LELG_03316

2. Pyridoxamine:oxygen oxidoreductase (deaminating) (MNXR14875_i), EC 1.4.3.5
   H2O + dioxygen + pyridoxaminium(1+) <=> NH4(+) + hydrogen peroxide + pyridoxal  (intracellular)
   Genes: LELG_03316

3. ATP:pyridoxal 5'-phosphotransferase (MNXR4538_i), EC 2.7.1.35
   H(+) + pyridoxal 5'-phosphate + ADP <=> ATP + pyridoxal  (intracellular)
   Genes: LELG_01983 or LELG_04757

4. Pyridoxine:NADP+ 4-oxidoreductase (MNXR6914_i), EC 1.1.1.65
   H(+) + pyridoxal + NADPH <=> pyridoxine + NADP(+)  (intracellular)
   Genes: LELG_05379 or LELG_05380 or LELG_03316

5. ATP:pyridoxine 5'-phosphotransferase (MNXR4539_i), EC 2.7.1.-, 2.7.1.35
   H(+) + pyridoxine 5'-phosphate(2-) + ADP <=> ATP + pyridoxine  (intracellular)
   Genes: LELG_01983 or LELG_04757

6. Pyridoxine:oxygen oxidoreductase (deaminating) (MNXR4540_i), EC 1.1.3.12, 1.4.3.5
   dioxygen + pyridoxine <=> hydrogen peroxide + pyridoxal  (intracellular)
   Genes: LELG_03316 or LELG_05379 or LELG_05380

7. pyridoxal-5'-phosphate phosphohydrolase (MNXR4543_i), EC 3.1.3.74
   pyridoxal + phosphate <=> pyridoxal 5'-phosphate + H2O  (intracellular)
   Genes: LELG_01983 or LELG_04757

8. Pyridoxal 5-phosphate synthase (MNXR60414_i), EC 4.3.3.6
   H(+) + pyridoxal 5'-phosphate + 3 H2O + L-glutamate + phosphate <=> D-ribulose 5-phosphate(2-) + L-glutamine zwitterion + D-glyceraldehyde 3-phosphate  (intracellular)
   Genes: LELG_01598 or LELG_01597

9. Pyridoxine 5-phosphate:oxygen oxidoreductase (MNXR4138_i), EC 1.4.3.5
   dioxygen + pyridoxine 5'-phosphate(2-) <=> pyridoxal 5'-phosphate + hydrogen peroxide  (intracellular)
   Genes: LELG_03316

10. pyridoxine-5'-phosphate phosphohydrolase (MNXR4141_i), EC 3.1.3.74
   H2O + pyridoxine 5'-phosphate(2-) <=> pyridoxine + phosphate  (intracellular)
   Genes: LELG_01983 or LELG_04757

11. ATP:pyridoxal 5'-phosphotransferase (MNXR4534_i), EC 2.7.1.35
   H(+) + pyridoxamine 5'-phosphate(1-) + ADP <=> ATP + pyridoxaminium(1+)  (intracellular)
   Genes: LELG_01983 or LELG_04757

12. pyridoxamine-5'-phosphate phosphohydrolase (MNXR3064_i), EC 3.1.3.74
   H2O + pyridoxamine 5'-phosphate(1-) <=> pyridoxaminium(1+) + phosphate  (intracellular)
   Genes: LELG_01983 or LELG_04757

13. O-Phospho-4-hydroxy-L-threonine phospho-lyase (adding water) (MNXR239_i), EC 4.2.3.1
   H2O + 4-(phosphonooxy)-L-threonine <=> 4-hydroxy-L-threonine + phosphate  (intracellular)
   Genes: LELG_03681

14. O-Phospho-4-hydroxy-L-threonine:2-oxoglutarate aminotransferase (MNXR32039_i), EC 2.6.1.52
   2-oxoglutarate + 4-(phosphonooxy)-L-threonine <=> (R)-3-hydroxy-2-oxo-4-(phosphonatoooxy)butanoate + L-glutamate  (intracellular)
   Genes: LELG_01875

Genes: LELG_01598, LELG_01597, LELG_03316, LELG_01983, LELG_04757, LELG_03681, LELG_01875, LELG_05379, LELG_05380